Organism: Moraxella porci DSM 25326. Proteins placed by automatic annotation (unreviewed entries).

Sub-pathway: menaquinol from 1,4-dihydroxy-2-naphthoate
Step 2 of 2: demethylmenaquinone methyltransferase (EC 2.1.1.163); 2-methoxy-6-polyprenyl-1,4-benzoquinol methylase (EC 2.1.1.201). Genes: ubiE (B0681_00650, A0A1T0CVP9)
  a 2-demethylmenaquinol + S-adenosyl-L-methionine = a menaquinol + S-adenosyl-L-homocysteine + H(+) [RHEA:42640]
  a 2-methoxy-6-(all-trans-polyprenyl)benzene-1,4-diol + S-adenosyl-L-methionine = a 5-methoxy-2-methyl-3-(all-trans-polyprenyl)benzene-1,4-diol + S-adenosyl-L-homocysteine + H(+) [RHEA:28286]

Pathway: menaquinone biosynthesis (quinol/quinone metabolism) in Moraxella porci DSM 25326.
